Pathway: Carbon fixation pathways in prokaryotes - Streptomyces moderatus
KEGG pathway smod00720
Organism: Streptomyces moderatus (Prokaryotes > Bacteria > Actinomycetota > Streptomyces)
The steps and any description are KEGG's general ones. This genome's genes are matched to them by orthology.
Only part of this genome's gene assignments is listed here.
Class: Metabolism > Energy metabolism

[Reactions]
  (R)-Methylmalonyl-CoA <=> Succinyl-CoA (R00833, EC 5.4.99.2). Catalysed by methylmalonyl-CoA mutase: scpA (POD33_25345).
  Succinate <=> Fumarate. Quinone + Succinate <=> Hydroquinone + Fumarate (R02164, EC 1.3.5.1). Catalysed by succinate dehydrogenase flavoprotein subunit: POD33_34810, POD33_35095; succinate dehydrogenase iron-sulfur subunit: POD33_34815.
  Acetoacetyl-CoA => Acetyl-CoA. 2 Acetyl-CoA <=> CoA + Acetoacetyl-CoA (R00238, EC 2.3.1.9). Catalysed by acetyl-CoA C-acetyltransferase: POD33_15245, POD33_15870.
  Pyruvate => Phosphoenolpyruvate. ATP + Pyruvate + Orthophosphate <=> AMP + Phosphoenolpyruvate + Diphosphate (R00206, EC 2.7.9.1). Catalysed by pyruvate, orthophosphate dikinase: ppdK (POD33_04570), ppdK (POD33_35975).
  Phosphoenolpyruvate => Oxaloacetate. Orthophosphate + Oxaloacetate <=> H2O + Phosphoenolpyruvate + CO2 (R00345, EC 4.1.1.31). Catalysed by phosphoenolpyruvate carboxylase: ppc (POD33_14935).
  Succinate => Succinyl-CoA. ATP + Succinate + CoA <=> ADP + Orthophosphate + Succinyl-CoA (R00405, EC 6.2.1.5). Catalysed by succinyl-CoA synthetase alpha subunit: sucD (POD33_17180), sucD (POD33_32555); succinyl-CoA synthetase beta subunit: sucC (POD33_17175), sucC (POD33_32550).
  Isocitrate => cis-Aconitate. Isocitrate <=> cis-Aconitate + H2O (R01900, EC 4.2.1.3). Catalysed by aconitate hydratase A / 2-methylisocitrate dehydratase: acnA (POD33_23420).
  cis-Aconitate => Citrate. Citrate <=> cis-Aconitate + H2O (R01325, EC 4.2.1.3). Catalysed by aconitate hydratase A / 2-methylisocitrate dehydratase: acnA.
  5,10-Methylenetetrahydrofolate => 5-Methyltetrahydrofolate. 5-Methyltetrahydrofolate + NAD+ <=> 5,10-Methylenetetrahydrofolate + NADH + H+ (R07168, EC 1.5.1.54). Catalysed by methylenetetrahydrofolate reductase (NADH): metF (POD33_02220).
  Acetyl-CoA <=> Acetyl phosphate. Acetyl-CoA + Orthophosphate <=> CoA + Acetyl phosphate (R00230, EC 2.3.1.8). Catalysed by phosphate acetyltransferase: pta (POD33_20425).
  Acetate => Acetyl-CoA. ATP + Acetate + CoA <=> AMP + Diphosphate + Acetyl-CoA (R00235, EC 6.2.1.1). Catalysed by acetyl-CoA synthetase: acs (POD33_11800), acsA (POD33_35535).

[Modules complete in this genome]
  Phosphate acetyltransferase-acetate kinase pathway, acetyl-CoA => acetate (M00579)
